Inhibitors of metabolism in melanoma therapy
Organism: Gallus gallus. WikiPathways WP5609.
This pathway was inferred from Homo sapiens pathway WP5609.gpml (WP5609_r142302) with a 84.0% conversion rate.
Classified as: gluconeogenesis pathway; citric acid cycle pathway; glycolysis/gluconeogenesis pathway; melanoma pathway; glycolysis pathway; altered metabolic pathway

Key metabolic pathways in melanoma, glycolytic pathway, TCA cycle, glutamine metabolism, and oxidative phosphorylation, with potential therapeutic targets and inhibitors. Inhibitors targeting critical metabolic nodes are outlined in teal. 

This pathway is based on Figure 1 in Shen et al.

Interactions (the order is not curated; it follows the arrows of the diagram):
1. Glucose -- Glucose (inhibited by 2-Deoxy-D-glucose; stimulated by SLC2A1)
2. Glucose is converted to Glucose-6P
3. Glucose-6P + NADP is converted to PGLS + NADPH (catalysed by G6PD)
4. Glucose-6P is converted to Fructose 6P (dashed line)
5. Fructose 6P is converted to Fructose 1,6-bisphosphate (catalysed by PFKFB2)
6. Fructose 1,6-bisphosphate is converted to P-enolpyruvate (dashed line)
7. P-enolpyruvate is converted to Pyruvate (catalysed by PKLR)
8. Pyruvate -- Pyruvate
9. Pyruvate is converted to Acetyl-CoA (catalysed by PDHA2:DLAT:DLD complex)
10. Acetyl-CoA leads to Citric acid
11. Citric acid leads to Isocitric acid
12. Isocitric acid leads to alpha-Ketoglutaric acid
13. alpha-Ketoglutaric acid leads to succinyl-CoA
14. succinyl-CoA leads to Succinate
15. Succinate leads to Fumarate
16. Fumarate leads to Malate
17. Malate leads to Oxaloacetate
18. Oxaloacetate leads to Acetyl-CoA
19. (BRAF, RAF1, ARAF) leads to (MAP2K1, MAP2K2)
20. (BRAF, RAF1, ARAF) inhibits MITF
21. (MAP2K1, MAP2K2) leads to MAPK3
22. MAPK3 leads to (RPS6KA3, RPS6KA2, RPS6KA1)
23. (RPS6KA3, RPS6KA2, RPS6KA1) leads to PFKFB2
24. MITF leads to PPARGC1A
25. (AZD8055, AZD2014) inhibits MTOR:RPTOR:MLST8 complex
26. MTOR:RPTOR:MLST8 complex leads to PPARGC1A
27. (SR-18292, XCT790) inhibits PPARGC1A
28. 2-AAPA inhibits GSR
29. MTyr-OANPs leads to L-Tyrosine
30. L-Tyrosine is converted to L-DOPA
31. L-DOPA is converted to Indole-5,6-quinone
32. Indole-5,6-quinone inhibits PKLR
33. (DET, DETD-35) catalyses GPX4
34. L-OOH is converted to L-OH (catalysed by GPX4)
35. AZD3965 inhibits SLC16A1
36. DCA inhibits PDK
37. PDK leads to PDHA2:DLAT:DLD complex
38. NAM is converted to NMN (catalysed by NAMPTP1)
39. NAM is converted to NAD
40. NMN is converted to NAD
41. Etomoxir inhibits CPT1A
42. (FK866, GMKX1778) inhibits NAMPTP1
43. Acetate is converted to Acetyl-CoA (catalysed by ACSS1)
44. FA-CoA is converted to Acetyl-CoA (catalysed by CPT1A)
45. Gamitrinib inhibits TRAP1
46. Glutamine -- Glutamine (stimulated by SLC1A5)
47. Glutamine is converted to Glutamate (catalysed by GLS2)
48. Glutamate is converted to alpha-Ketoglutaric acid
49. (BPTES, CB-839, L-DON) inhibits GLS2
50. (OPi, Phenformin) inhibits [Electron transport chain: OXPHOS system in mitochondria]
51. Glutathione is converted to GSSG (catalysed by GPX4)
52. GSSG + NADPH is converted to Glutathione + NADP (catalysed by GSR)
53. Lactate <=> Pyruvate (catalysed by (LDHA, LDHB))
54. Lactate -- Lactate (stimulated by SLC16A3)
55. Lactate -- Lactate (stimulated by SLC16A1)

Genes and proteins (31): GLS2, MAPK3, RPS6KA3, TRAP1, ACSS1, RPS6KA2, PGLS, GSR, NAMPTP1, SLC16A1, CPT1A, SLC16A3, PKLR, LDHA, SLC2A1, LDHB, PFKFB2, GPX4, PDHA2, DLAT, DLD, RPS6KA1, BRAF, RAF1, MITF, MAP2K1, MAP2K2, PPARGC1A, MTOR, RPTOR, MLST8

Metabolites: OPi (PubChem-compound 86711931), FK866 (PubChem-compound 6914657), SR-18292 (PubChem-compound 129896798), L-Tyrosine (ChEBI 17895), DET (PubChem-compound 6325056), NMN (ChEBI 16171), 2-AAPA (PubChem-compound 11409146), DCA (PubChem-compound 25975), BPTES (CAS 314045-39-1), AZD8055 (CHEBI:91329), GSSG (ChEMBL compound 1372), XCT790 (Wikidata Q8041720), Glutathione (CHEBI:57925), L-OH, Citric acid (HMDB0000094), Etomoxir (PubChem-compound 9840324), Acetate (ChEBI 30089), Indole-5,6-quinone (ChEBI 27406), Glucose (HMDB0000122), AZD2014 (HMDB0248783), NADPH (HMDB00221), FA-CoA (ChEBI 83139), NAM (CHEBI:17154), 2-Deoxy-D-glucose (CHEBI:15866), Gamitrinib (PubChem-compound 25232582), L-DOPA (ChEBI 15765), AZD3965 (CAS 1448671-31-5), MTyr-OANPs, Pyruvate (HMDB0000243), Lactate (HMDB0000190), P-enolpyruvate (HMDB0000263), Fructose 6P (CHEBI:61527), Acetyl-CoA (HMDB0001206), Glucose-6P (CHEBI:75052), Isocitric acid (HMDB0000193), alpha-Ketoglutaric acid (HMDB0000208), succinyl-CoA (HMDB0001022), Succinate (HMDB0000254), Fumarate (HMDB0000134), Malate (HMDB0000744), Oxaloacetate (HMDB0000223), Glutamate (CHEBI:14321), Glutamine (ChEBI 18050), CB-839 (PubChem-compound 71577426), L-DON (PubChem-compound 9087), Fructose 1,6-bisphosphate (HMDB0001058), NADP (CHEBI:18009), DETD-35 (PubChem-compound 129294656), L-OOH, GMKX1778 (CAS 200484-11-3), NAD (HMDB00902), Phenformin (HMDB15050)

Linked pathways: Electron transport chain: OXPHOS system in mitochondria; TCA cycle
Notes on components:
- TRAP1: Mitochondrial Hsp90
- Glucose-6P: Glucose-6-Phosphate (2-)
Literature for components:
- FK866: PMID 29309612
- DET: PMID 35231572
- 2-AAPA: PMID 30086340
- ACSS1: PMID 39579354
- DCA: PMID 31375515
- BPTES: PMID 26699902
- AZD8055: PMID 25297634
- XCT790: PMID 37758066
- Etomoxir: PMID 37419033
- 2-Deoxy-D-glucose: PMID 25218591, 39536973
- Gamitrinib: PMID 27043285
- MTyr-OANPs: PMID 38862714
- Glutamine: PMID 32620791
- CB-839: PMID 34862480
- L-DON: PMID 26139106
- RPS6KA1: PMID 29440170
- BRAF: PMID 23477830
References:
- Haq R et al. (2013) Oncogenic BRAF regulates oxidative metabolism via PGC1α and MITF. Cancer Cell. PMID 23477830
- Hernandez-Davies JE et al. (2015) Vemurafenib resistance reprograms melanoma cells towards glutamine dependence. J Transl Med. PMID 26139106
- Stine ZE et al. (2022) Targeting cancer metabolism in the era of precision oncology. Nat Rev Drug Discov. PMID 34862480
- Hlavaty SI et al. (2024) ACSS1-dependent acetate utilization rewires mitochondrial metabolism to support AML and melanoma tumor growth and metastasis. Cell Rep. PMID 39579354
- Shin S et al. (2023) Fatty acid oxidation supports melanoma cell migration through autophagy regulation. Biochem Biophys Res Commun. PMID 37419033
- Chen Y et al. (2024) Nutrient-delivery and metabolism reactivation therapy for melanoma. Nat Nanotechnol. PMID 38862714
- Shen D et al. (2025) Metabolic reprogramming in melanoma therapy. Cell Death Discov. PMID 40617808
- Zhang G et al. (2016) Targeting mitochondrial biogenesis to overcome drug resistance to MAPK inhibitors. J Clin Invest. PMID 27043285
- Gopal YN et al. (2014) Inhibition of mTORC1/2 overcomes resistance to MAPK pathway inhibitors mediated by PGC1α and oxidative phosphorylation in melanoma. Cancer Res. PMID 25297634
- Audrito V et al. (2018) Nicotinamide Phosphoribosyltransferase (NAMPT) as a Therapeutic Target in BRAF-Mutated Metastatic Melanoma. J Natl Cancer Inst. PMID 29309612
- Houles T et al. (2018) RSK Regulates PFK-2 Activity to Promote Metabolic Rewiring in Melanoma. Cancer Res. PMID 29440170
- Fontana F et al. (2024) PGC1-α-driven mitochondrial biogenesis contributes to a cancer stem cell phenotype in melanoma. Biochim Biophys Acta Mol Basis Dis. PMID 37758066
- Rodrigues MF et al. (2016) Enhanced OXPHOS, glutaminolysis and β-oxidation constitute the metastatic phenotype of melanoma cells. Biochem J. PMID 26699902
- Zhang D et al. (2014) 2-Deoxy-D-glucose targeting of glucose metabolism in cancer cells as a potential therapy. Cancer Lett. PMID 25218591
- Aloia A et al. (2019) A Fatty Acid Oxidation-dependent Metabolic Shift Regulates the Adaptation of BRAF-mutated Melanoma to MAPK Inhibitors. Clin Cancer Res. PMID 31375515
- Chang MT et al. (2022) Phyto-sesquiterpene lactones DET and DETD-35 induce ferroptosis in vemurafenib sensitive and resistant melanoma via GPX4 inhibition and metabolic reprogramming. Pharmacol Res. PMID 35231572
- Li X et al. (2018) Glutathione reductase-mediated thiol oxidative stress suppresses metastasis of murine melanoma cells. Free Radic Biol Med. PMID 30086340
- Ishak Gabra MB et al. (2020) Dietary glutamine supplementation suppresses epigenetically-activated oncogenic pathways to inhibit melanoma tumour growth. Nat Commun. PMID 32620791
- Jeong DI et al. (2025) Cellulose nanocrystal-annealed hydrogel system for local chemo-metabolic therapy of melanoma. J Control Release. PMID 39536973